IMP biosynthesis via de novo pathway in Liquorilactobacillus uvarum DSM 19971

Class: Purine metabolism. Proteins placed by automatic annotation (unreviewed entries).

Sub-pathway: IMP from 5-formamido-1-(5-phospho-D-ribosyl)imidazole-4-carboxamide
Step 1 of 1: IMP cyclohydrolase (EC 3.5.4.10); phosphoribosylaminoimidazolecarboxamide formyltransferase (EC 2.1.2.3). Genes: purH (FD20_GL001291, A0A0R1Q1K2)
  IMP + H2O = 5-formamido-1-(5-phospho-D-ribosyl)imidazole-4-carboxamide [RHEA:18445]
  (6R)-10-formyltetrahydrofolate + 5-amino-1-(5-phospho-beta-D-ribosyl)imidazole-4-carboxamide = 5-formamido-1-(5-phospho-D-ribosyl)imidazole-4-carboxamide + (6S)-5,6,7,8-tetrahydrofolate [RHEA:22192]

Sub-pathway: N(1)-(5-phospho-D-ribosyl)glycinamide from 5-phospho-alpha-D-ribose 1-diphosphate
Step 1 of 2: amidophosphoribosyltransferase (EC 2.4.2.14). Genes: purF (FD20_GL001288, A0A0R1Q1L6)
  5-phospho-beta-D-ribosylamine + L-glutamate + diphosphate = 5-phospho-alpha-D-ribose 1-diphosphate + L-glutamine + H2O [RHEA:14905]
Step 2 of 2: phosphoribosylamine--glycine ligase (EC 6.3.4.13). Genes: purD (FD20_GL001292, A0A0R1Q1Y1)
  5-phospho-beta-D-ribosylamine + glycine + ATP = N(1)-(5-phospho-beta-D-ribosyl)glycinamide + ADP + phosphate + H(+) [RHEA:17453]

Sub-pathway: N(2)-formyl-N(1)-(5-phospho-D-ribosyl)glycinamide from N(1)-(5-phospho-D-ribosyl)glycinamide (10-formyl THF route)
Step 1 of 1: phosphoribosylglycinamide formyltransferase 1 (EC 2.1.2.2). Genes: purN (FD20_GL001290, A0A0R1Q1L3)
  N(1)-(5-phospho-beta-D-ribosyl)glycinamide + (6R)-10-formyltetrahydrofolate = N(2)-formyl-N(1)-(5-phospho-beta-D-ribosyl)glycinamide + (6S)-5,6,7,8-tetrahydrofolate + H(+) [RHEA:15053]

Sub-pathway: 5-amino-1-(5-phospho-D-ribosyl)imidazole from N(2)-formyl-N(1)-(5-phospho-D-ribosyl)glycinamide
Step 1 of 2: phosphoribosylformylglycinamidine synthase (EC 6.3.5.3). Genes: purL (FD20_GL001287, A0A0R1Q2A5)
  N(2)-formyl-N(1)-(5-phospho-beta-D-ribosyl)glycinamide + L-glutamine + ATP + H2O = 2-formamido-N(1)-(5-O-phospho-beta-D-ribosyl)acetamidine + L-glutamate + ADP + phosphate + H(+) [RHEA:17129]
Step 1 of 2: phosphoribosylformylglycinamidine synthase (EC 6.3.5.3); glutaminase (EC 3.5.1.2). Genes: purQ (FD20_GL001286, A0A0R1QBS0)
  N(2)-formyl-N(1)-(5-phospho-beta-D-ribosyl)glycinamide + L-glutamine + ATP + H2O = 2-formamido-N(1)-(5-O-phospho-beta-D-ribosyl)acetamidine + L-glutamate + ADP + phosphate + H(+) [RHEA:17129]
  L-glutamine + H2O = L-glutamate + NH4(+) [RHEA:15889]
Step 2 of 2: phosphoribosylformylglycinamidine cyclo-ligase (EC 6.3.3.1). Genes: purM (FD20_GL001289, A0A0R1Q2D4)
  2-formamido-N(1)-(5-O-phospho-beta-D-ribosyl)acetamidine + ATP = 5-amino-1-(5-phospho-beta-D-ribosyl)imidazole + ADP + phosphate + H(+) [RHEA:23032]

Sub-pathway: 5-amino-1-(5-phospho-D-ribosyl)imidazole-4-carboxylate from 5-amino-1-(5-phospho-D-ribosyl)imidazole (N5-CAIR route)
Step 1 of 2: 5-(carboxyamino)imidazole ribonucleotide synthase (EC 6.3.4.18). Genes: purK (FD20_GL001082, A0A0R1PWS5)
  5-amino-1-(5-phospho-beta-D-ribosyl)imidazole + hydrogencarbonate + ATP = 5-carboxyamino-1-(5-phospho-D-ribosyl)imidazole + ADP + phosphate + 2 H(+) [RHEA:19317]
Step 2 of 2: 5-(carboxyamino)imidazole ribonucleotide mutase (EC 5.4.99.18). Genes: purE (FD20_GL001081, A0A0R1Q6D7)
  5-carboxyamino-1-(5-phospho-D-ribosyl)imidazole + H(+) = 5-amino-1-(5-phospho-D-ribosyl)imidazole-4-carboxylate [RHEA:13193]

Sub-pathway: 5-amino-1-(5-phospho-D-ribosyl)imidazole-4-carboxamide from 5-amino-1-(5-phospho-D-ribosyl)imidazole-4-carboxylate
Step 1 of 2: phosphoribosylaminoimidazolesuccinocarboxamide synthase (EC 6.3.2.6). Genes: purC (FD20_GL001284, A0A0R1Q1M8)
  5-amino-1-(5-phospho-D-ribosyl)imidazole-4-carboxylate + L-aspartate + ATP = (2S)-2-[5-amino-1-(5-phospho-beta-D-ribosyl)imidazole-4-carboxamido]succinate + ADP + phosphate + 2 H(+) [RHEA:22628]
Step 2 of 2: adenylosuccinate lyase (EC 4.3.2.2). Genes: FD20_GL001083 (A0A0R1PW10)
  (2S)-2-[5-amino-1-(5-phospho-beta-D-ribosyl)imidazole-4-carboxamido]succinate = 5-amino-1-(5-phospho-beta-D-ribosyl)imidazole-4-carboxamide + fumarate [RHEA:23920]
  N(6)-(1,2-dicarboxyethyl)-AMP = fumarate + AMP [RHEA:16853]
